L-histidine biosynthesis in Xaviernesmea oryzae

Class: Amino-acid biosynthesis. Proteins placed by automatic annotation (unreviewed entries).

Sub-pathway: L-histidine from 5-phospho-alpha-D-ribose 1-diphosphate
Step 1 of 9: ATP phosphoribosyltransferase (EC 2.4.2.17). Genes: hisG (BJF93_05240, A0A1Q9ARQ3)
  1-(5-phospho-beta-D-ribosyl)-ATP + diphosphate = 5-phospho-alpha-D-ribose 1-diphosphate + ATP [RHEA:18473]
Step 2 of 9: phosphoribosyl-ATP diphosphatase (EC 3.6.1.31). Genes: hisE (BJF93_16000, A0A1Q9AYB3)
  1-(5-phospho-beta-D-ribosyl)-ATP + H2O = 1-(5-phospho-beta-D-ribosyl)-5'-AMP + diphosphate + H(+) [RHEA:22828]
Step 3 of 9: phosphoribosyl-AMP cyclohydrolase (EC 3.5.4.19); phosphoribosyl-ATP diphosphatase (EC 3.6.1.31). Genes: hisI (BJF93_11035, A0A1Q9AXH1)
  1-(5-phospho-beta-D-ribosyl)-5'-AMP + H2O = 1-(5-phospho-beta-D-ribosyl)-5-[(5-phospho-beta-D-ribosylamino)methylideneamino]imidazole-4-carboxamide [RHEA:20049]
  1-(5-phospho-beta-D-ribosyl)-ATP + H2O = 1-(5-phospho-beta-D-ribosyl)-5'-AMP + diphosphate + H(+) [RHEA:22828]
Step 4 of 9: 1-(5-phosphoribosyl)-5-[(5-phosphoribosylamino)methylideneamino]imidazole-4-carboxamide isomerase (EC 5.3.1.16). Genes: hisA (BJF93_16010, A0A1Q9AYB1)
  1-(5-phospho-beta-D-ribosyl)-5-[(5-phospho-beta-D-ribosylamino)methylideneamino]imidazole-4-carboxamide = 5-[(5-phospho-1-deoxy-D-ribulos-1-ylimino)methylamino]-1-(5-phospho-beta-D-ribosyl)imidazole-4-carboxamide [RHEA:15469]
Step 5 of 9: imidazole glycerol-phosphate synthase (EC 4.3.2.10). Genes: hisF (BJF93_16005, A0A1Q9AYA8)
  5-[(5-phospho-1-deoxy-D-ribulos-1-ylimino)methylamino]-1-(5-phospho-beta-D-ribosyl)imidazole-4-carboxamide + L-glutamine = D-erythro-1-(imidazol-4-yl)glycerol 3-phosphate + 5-amino-1-(5-phospho-beta-D-ribosyl)imidazole-4-carboxamide + L-glutamate + H(+) [RHEA:24793]
Step 5 of 9: imidazole glycerol-phosphate synthase (EC 4.3.2.10); glutaminase (EC 3.5.1.2). Genes: hisH (BJF93_16015, A0A1Q9AYE5)
  5-[(5-phospho-1-deoxy-D-ribulos-1-ylimino)methylamino]-1-(5-phospho-beta-D-ribosyl)imidazole-4-carboxamide + L-glutamine = D-erythro-1-(imidazol-4-yl)glycerol 3-phosphate + 5-amino-1-(5-phospho-beta-D-ribosyl)imidazole-4-carboxamide + L-glutamate + H(+) [RHEA:24793]
  L-glutamine + H2O = L-glutamate + NH4(+) [RHEA:15889]
Step 6 of 9: imidazoleglycerol-phosphate dehydratase (EC 4.2.1.19). Genes: hisB (BJF93_16025, A0A1Q9AYA9)
  D-erythro-1-(imidazol-4-yl)glycerol 3-phosphate = 3-(imidazol-4-yl)-2-oxopropyl phosphate + H2O [RHEA:11040]
Step 7 of 9: histidinol-phosphate transaminase (EC 2.6.1.9). Genes: hisC (BJF93_09695, A0A1Q9AWN1), hisC (BJF93_01340, A0A1Q9B2C1)
  L-histidinol phosphate + 2-oxoglutarate = 3-(imidazol-4-yl)-2-oxopropyl phosphate + L-glutamate [RHEA:23744]
Step 8 of 9: histidinol-phosphatase (EC 3.1.3.15). Genes: BJF93_02985 (A0A1Q9AZC7)
  L-histidinol phosphate + H2O = L-histidinol + phosphate [RHEA:14465]
Step 9 of 9: histidinol dehydrogenase (EC 1.1.1.23). Genes: hisD (BJF93_06310, A0A1Q9AS70)
  L-histidinol + 2 NAD(+) + H2O = L-histidine + 2 NADH + 3 H(+) [RHEA:20641]

Not placed at a step:
Other members. Genes: hisZ (BJF93_05245, A0A1Q9ARJ2)
